# Protein modification > phosphorylation > CK protein kinase superfamily > protein kinase (MLK)

Organism: Malus domestica
Source: MapMan bin assignment (PLAZA 5.0)

Genes assigned to this bin (9):
MD02G1048800, MD03G1011500, MD08G1111700, MD09G1204700, MD11G1014200, MD12G1003400, MD15G1091200, MD15G1187100, MD17G1184900

Identifier: 18.4.4.2
Parent bin: Protein modification > phosphorylation > CK protein kinase superfamily
